Organism: Amygdalobacter nucleatus. Proteins placed by automatic annotation (unreviewed entries).

Member: D-alanine--D-alanine ligase (EC 6.3.2.4). Genes: ddl (HMPREF1872_01387, A0A133Y6S5)
  2 D-alanine + ATP = D-alanyl-D-alanine + ADP + phosphate + H(+) [RHEA:11224]
Member: UDP-N-acetylmuramate dehydrogenase (EC 1.3.1.98). Genes: murB (HMPREF1872_00188, A0A133YH41)
  UDP-N-acetyl-alpha-D-muramate + NADP(+) = UDP-N-acetyl-3-O-(1-carboxyvinyl)-alpha-D-glucosamine + NADPH + H(+) [RHEA:12248]
Member: UDP-N-acetylglucosamine 1-carboxyvinyltransferase (EC 2.5.1.7). Genes: murA (HMPREF1872_00673, A0A133YEL2)
  phosphoenolpyruvate + UDP-N-acetyl-alpha-D-glucosamine = UDP-N-acetyl-3-O-(1-carboxyvinyl)-alpha-D-glucosamine + phosphate [RHEA:18681]
Member: UDP-N-acetylmuramate--L-alanine ligase (EC 6.3.2.8). Genes: HMPREF1872_00106 (A0A133YGW5)
  UDP-N-acetyl-alpha-D-muramate + L-alanine + ATP = UDP-N-acetyl-alpha-D-muramoyl-L-alanine + ADP + phosphate + H(+) [RHEA:23372]
Member: peptidoglycan glycosyltransferase (EC 2.4.99.28). Genes: HMPREF1872_00244 (A0A133YH86)
  [GlcNAc-(1->4)-Mur2Ac(oyl-L-Ala-gamma-D-Glu-L-Lys-D-Ala-D-Ala)](n)-di-trans,octa-cis-undecaprenyl diphosphate + beta-D-GlcNAc-(1->4)-Mur2Ac(oyl-L-Ala-gamma-D-Glu-L-Lys-D-Ala-D-Ala)-di-trans,octa-cis-undecaprenyl diphosphate = [GlcNAc-(1->4)-Mur2Ac(oyl-L-Ala-gamma-D-Glu-L-Lys-D-Ala-D-Ala)](n+1)-di-trans,octa-cis-undecaprenyl diphosphate + di-trans,octa-cis-undecaprenyl diphosphate + H(+) [RHEA:23708]
Member: phospho-N-acetylmuramoyl-pentapeptide-transferase (EC 2.7.8.13). Genes: mraY (HMPREF1872_01302, A0A133Y7X3)
  UDP-N-acetyl-alpha-D-muramoyl-L-alanyl-gamma-D-glutamyl-meso-2,6-diaminopimeloyl-D-alanyl-D-alanine + di-trans,octa-cis-undecaprenyl phosphate = di-trans,octa-cis-undecaprenyl diphospho-N-acetyl-alpha-D-muramoyl-L-alanyl-D-glutamyl-meso-2,6-diaminopimeloyl-D-alanyl-D-alanine + UMP [RHEA:28386]
Member: undecaprenyldiphospho-muramoylpentapeptide beta-N-acetylglucosaminyltransferase (EC 2.4.1.227). Genes: murG (HMPREF1872_01300, A0A133Y7T0)
  di-trans,octa-cis-undecaprenyl diphospho-N-acetyl-alpha-D-muramoyl-L-alanyl-D-glutamyl-meso-2,6-diaminopimeloyl-D-alanyl-D-alanine + UDP-N-acetyl-alpha-D-glucosamine = di-trans,octa-cis-undecaprenyl diphospho-[N-acetyl-alpha-D-glucosaminyl-(1->4)]-N-acetyl-alpha-D-muramoyl-L-alanyl-D-glutamyl-meso-2,6-diaminopimeloyl-D-alanyl-D-alanine + UDP + H(+) [RHEA:31227]
Member: lipid II isoglutaminyl synthase (glutamine-hydrolyzing) (EC 6.3.5.13); glutaminase (EC 3.5.1.2). Genes: gatD (HMPREF1872_01072, A0A133Y9M6)
  beta-D-GlcNAc-(1->4)-Mur2Ac(oyl-L-Ala-gamma-D-Glu-L-Lys-D-Ala-D-Ala)-di-trans,octa-cis-undecaprenyl diphosphate + L-glutamine + ATP + H2O = beta-D-GlcNAc-(1->4)-Mur2Ac(oyl-L-Ala-D-isoglutaminyl-L-Lys-D-Ala-D-Ala)-di-trans,octa-cis-undecaprenyl diphosphate + L-glutamate + ADP + phosphate + H(+) [RHEA:57928]
  L-glutamine + H2O = L-glutamate + NH4(+) [RHEA:15889]
Member: lipid II isoglutaminyl synthase (glutamine-hydrolyzing) (EC 6.3.5.13). Genes: murT (HMPREF1872_01073, A0A133Y9T8)
  beta-D-GlcNAc-(1->4)-Mur2Ac(oyl-L-Ala-gamma-D-Glu-L-Lys-D-Ala-D-Ala)-di-trans,octa-cis-undecaprenyl diphosphate + L-glutamine + ATP + H2O = beta-D-GlcNAc-(1->4)-Mur2Ac(oyl-L-Ala-D-isoglutaminyl-L-Lys-D-Ala-D-Ala)-di-trans,octa-cis-undecaprenyl diphosphate + L-glutamate + ADP + phosphate + H(+) [RHEA:57928]
  beta-D-GlcNAc-(1->4)-Mur2Ac(oyl-L-Ala-gamma-D-O-P-Glu-L-Lys-D-Ala-D-Ala)-di-trans,octa-cis-undecaprenyl diphosphate + NH4(+) = beta-D-GlcNAc-(1->4)-Mur2Ac(oyl-L-Ala-D-isoglutaminyl-L-Lys-D-Ala-D-Ala)-di-trans,octa-cis-undecaprenyl diphosphate + phosphate + H(+) [RHEA:57932]
  beta-D-GlcNAc-(1->4)-Mur2Ac(oyl-L-Ala-gamma-D-Glu-L-Lys-D-Ala-D-Ala)-di-trans,octa-cis-undecaprenyl diphosphate + ATP = beta-D-GlcNAc-(1->4)-Mur2Ac(oyl-L-Ala-gamma-D-O-P-Glu-L-Lys-D-Ala-D-Ala)-di-trans,octa-cis-undecaprenyl diphosphate + ADP [RHEA:59488]
Other members. Genes: HMPREF1872_00206 (A0A133YH53)

Pathway: peptidoglycan biosynthesis (cell wall biogenesis) in Amygdalobacter nucleatus.
